L-arginine biosynthesis in Neisseria animalis

Class: Amino-acid biosynthesis. Proteins placed by automatic annotation (unreviewed entries).

Sub-pathway: N(2)-acetyl-L-ornithine from L-glutamate
Step 1 of 4: amino-acid N-acetyltransferase (EC 2.3.1.1). Genes: argA (D0T90_03590, A0A5P3MQI8)
  L-glutamate + acetyl-CoA = N-acetyl-L-glutamate + CoA + H(+) [RHEA:24292]
Step 1 of 4: amino-acid N-acetyltransferase (EC 2.3.1.1); glutamate N-acetyltransferase (EC 2.3.1.35). Genes: argJ (D0T90_04210, A0A5P3MQE6)
  L-glutamate + acetyl-CoA = N-acetyl-L-glutamate + CoA + H(+) [RHEA:24292]
  N(2)-acetyl-L-ornithine + L-glutamate = N-acetyl-L-glutamate + L-ornithine [RHEA:15349]
Step 2 of 4: acetylglutamate kinase (EC 2.7.2.8). Genes: argB (D0T90_09840, A0A5P3MSY7)
  N-acetyl-L-glutamate + ATP = N-acetyl-L-glutamyl 5-phosphate + ADP [RHEA:14629]
Step 3 of 4: N-acetyl-gamma-glutamyl-phosphate reductase (EC 1.2.1.38). Genes: argC (D0T90_03000, A0A5P3MPV1)
  N-acetyl-L-glutamate 5-semialdehyde + phosphate + NADP(+) = N-acetyl-L-glutamyl 5-phosphate + NADPH + H(+) [RHEA:21588]
Step 4 of 4: acetylornithine transaminase (EC 2.6.1.11). Genes: astC (D0T90_10270, A0A5P3MT60)
  N(2)-acetyl-L-ornithine + 2-oxoglutarate = N-acetyl-L-glutamate 5-semialdehyde + L-glutamate [RHEA:18049]

Sub-pathway: carbamoyl phosphate from bicarbonate
Step 1 of 1: carbamoyl-phosphate synthase (glutamine-hydrolyzing) (EC 6.3.5.5). Genes: carA (D0T90_03865, A0A5P3MQA1)
  hydrogencarbonate + L-glutamine + 2 ATP + H2O = carbamoyl phosphate + L-glutamate + 2 ADP + phosphate + 2 H(+) [RHEA:18633]
  L-glutamine + H2O = L-glutamate + NH4(+) [RHEA:15889]
Step 1 of 1: carbamoyl-phosphate synthase (glutamine-hydrolyzing) (EC 6.3.5.5); carbamoyl-phosphate synthase (ammonia) (EC 6.3.4.16). Genes: carB (D0T90_03870, A0A5P3MQ80)
  hydrogencarbonate + L-glutamine + 2 ATP + H2O = carbamoyl phosphate + L-glutamate + 2 ADP + phosphate + 2 H(+) [RHEA:18633]
  hydrogencarbonate + NH4(+) + 2 ATP = carbamoyl phosphate + 2 ADP + phosphate + 2 H(+) [RHEA:18029]

Sub-pathway: L-arginine from L-ornithine and carbamoyl phosphate
Step 1 of 3: ornithine carbamoyltransferase (EC 2.1.3.3). Genes: D0T90_06955 (A0A5P3MRL7)
  carbamoyl phosphate + L-ornithine = L-citrulline + phosphate + H(+) [RHEA:19513]
Step 2 of 3: argininosuccinate synthase (EC 6.3.4.5). Genes: argG (D0T90_05960, A0A5P3MSN0)
  L-citrulline + L-aspartate + ATP = 2-(N(omega)-L-arginino)succinate + AMP + diphosphate + H(+) [RHEA:10932]
Step 3 of 3: argininosuccinate lyase (EC 4.3.2.1). Genes: argH (D0T90_00340, A0A5P3MNN0)
  2-(N(omega)-L-arginino)succinate = fumarate + L-arginine [RHEA:24020]
